Organism: Gymnodraco acuticeps. Proteins placed by automatic annotation (unreviewed entries).

Sub-pathway: L-arginine from L-ornithine and carbamoyl phosphate
Step 2 of 3: argininosuccinate synthase (EC 6.3.4.5). Genes: ass1 (A0A6P8TA96)
  L-citrulline + L-aspartate + ATP = 2-(N(omega)-L-arginino)succinate + AMP + diphosphate + H(+) [RHEA:10932]

Pathway: L-arginine biosynthesis (amino-acid biosynthesis) in Gymnodraco acuticeps.
